Pentose and glucuronate interconversions in Lachnoanaerobaculum gingivalis
Subsystem of 2490855.3 (emmamglass/ProbioticsAndWomensHealth), a genome-scale metabolic model of Lachnoanaerobaculum gingivalis. It holds 20 reactions and 20 genes.
The model file names no subsystems; reactions are grouped by the subsystem or pathway that their identifiers have in BiGG, VMH, KEGG or MetaCyc, so a group may be only a fragment of its pathway.
Gene identifiers with a prefix, such as lacy:A4V08_04890, appear to be sequence matches in KEGG and can belong to other species.

1. D-Altronate Hydro-Lyase (2-Dehydro-3-Deoxy-D-Gluconate-Forming) (rxn01122_c), EC 4.2.1.7
   D-Altronate → 2-keto-3-deoxygluconate + H2O  (cytosol)
   Genes: lacy:A4V08_04890

2. 2-Dehydro-3-deoxy-D-gluconate:NAD+ 5-oxidoreductase (rxn01124_c), EC 1.1.1.125, 1.1.1.127
   NAD + 2-keto-3-deoxygluconate ⇌ 2,5-Diketo-3-deoxy-D-gluconate + NADH + H+  (cytosol)
   Genes: amb:AMBAS45_11885

3. 5-Dehydro-4-deoxy-D-glucuronate ketol-isomerase (rxn03043_c), EC 5.3.1.17
   5-Dehydro-4-deoxy-D-glucuronate ⇌ 2,5-Diketo-3-deoxy-D-gluconate  (cytosol)
   Genes: csh:Closa_3486

4. D-Galacturonate aldose-ketose-isomerase (rxn15293_c), EC 5.3.1.12
   galacturonate ⇌ D-Tagaturonate  (cytosol)
   Genes: lua:D4A81_10780

5. D-Altronate:NAD+ 3-oxidoreductase (rxn01857_c), EC 1.1.1.58
   NAD + D-Altronate ⇌ NADH + H+ + D-Tagaturonate  (cytosol)
   Genes: sbu:SpiBuddy_3010 or cbol:CGC65_04695

6. 2,3-cis-polyol(DPN) dehydrogenase (C3-5) (rxn37675_c), EC 1.1.1.9
   Xylitol + NAD ⇌ D-Lyxulose + NADH + H+  (cytosol)
   Genes: bmet:BMMGA3_07570

7. D-xylose aldose-ketose-isomerase (rxn38835_c), EC 5.3.1.5
   alpha-D-Xylose ⇌ D-Lyxulose  (cytosol)
   Genes: lua:D4A81_06830

8. D-Lyxose aldose-ketose-isomerase (rxn15277_c), EC 5.3.1.15
   D-Lyxulose ⇌ alpha-D-Lyxose  (cytosol)
   Genes: lua:D4A81_11530

9. Xylulokinase (rxn32122_c), EC 2.7.1.17
   ATP + D-Lyxulose ⇌ ADP + H+ + D-Xylulose5-phosphate  (cytosol)
   Genes: lua:D4A81_11040 or cap:CLDAP_32340

10. L-ribulose-5-phosphate 4-epimerase (rxn04082_c), EC 5.1.3.4
   L-ribulose-5-phosphate ⇌ D-Xylulose5-phosphate  (cytosol)
   Genes: lua:D4A81_11925

11. 2,5-dioxopentanoate:NADP+ 5-oxidoreductase (rxn00196_c), EC 1.2.1.26, 1.2.1.3
   2,5-Dioxopentanoate + H2O + NADP ⇌ NADPH + 2-Oxoglutarate + 2 H+  (cytosol)
   Genes: lua:D4A81_01870 or lua:D4A81_05130

12. D-mannonate hydro-lyase (rxn03885_c), EC 4.2.1.8
   D-Mannonate → H2O + 2-keto-3-deoxygluconate  (cytosol)
   Genes: lua:D4A81_07135

13. ATP:D-ribulose 5-phosphotransferase (rxn15219_c), EC 2.7.1.16
   alpha-D-Ribulose + ATP ⇌ ADP + H+ + D-Ribulose5-phosphate  (cytosol)
   Genes: lpl:lp_3556

14. ATP:L-ribulose 5-phosphotransferase (rxn01763_c), EC 2.7.1.16
   L-Ribulose + ATP ⇌ L-ribulose-5-phosphate + ADP + H+  (cytosol)
   Genes: lpl:lp_3556

15. Ribulose Phosphate 3 Epimerase (rxn33862_c), EC 5.-.-.-, 5.1.3.1, 5.1.3.22
   L-ribulose-5-phosphate ⇌ L-Xylulose 5-phosphate  (cytosol)
   Genes: tto:Thethe_02443

16. Atp:L-Xylulose 1-Phosphotransferase (rxn01390_c), EC 2.7.1.5
   L-Lyxulose + ATP ⇌ L-Xylulose 1-phosphate + ADP + H+  (cytosol)
   Genes: lua:D4A81_01685

17. D-Mannonate:NAD+ 5-oxidoreductase (rxn01775_c), EC 1.1.1.57
   D-Mannonate + NAD ⇌ NADH + H+ + D-Fructuronate  (cytosol)
   Genes: lua:D4A81_07140

18. D-glucuronate aldose-ketose-isomerase (rxn15213_c), EC 5.3.1.12
   beta-D-Glucuronic acid ⇌ D-Fructuronate  (cytosol)
   Genes: lua:D4A81_10780

19. beta-D-glucuronoside glucuronosohydrolase (rxn15210_c), EC 3.2.1.31
   Glucuronide + H2O ⇌ Alcohol + beta-D-Glucuronic acid  (cytosol)
   Genes: css:Cst_c13910

20. UTP:alpha-D-glucose-1-phosphate uridylyltransferase (rxn00213_c), EC 2.7.7.9
   UTP + Glucose-1-phosphate ⇌ PPi + UDP-glucose  (cytosol)